A KEGG organism pathway
Organism: Trichinella spiralis (Eukaryotes > Animals > other Ecdysozoa > Nematodes)
Derived from the reference map by orthology, which does not show that the pathway is active here.

Reactions:
  Imidazole-4-acetaldehyde => Imidazole-4-acetate. Imidazole-4-acetaldehyde + NAD+ + H2O <=> Imidazole-4-acetate + NADH + H+ (R04065, EC 1.2.1.3). Catalysed by aldehyde dehydrogenase (NAD+): Tsp_07748, Tsp_06756.
  Carnosine => L-Histidine. Carnosine + H2O <=> beta-Alanine + L-Histidine (R01166, EC 3.4.13.18). Catalysed by cytosolic nonspecific dipeptidase: Tsp_11047.
  Carnosine => beta-Alanyl-N(pi)-methyl-L-histidine. S-Adenosyl-L-methionine + Carnosine <=> S-Adenosyl-L-homocysteine + beta-Alanyl-N(pi)-methyl-L-histidine (R02144, EC 2.1.1.22). Catalysed by carnosine N-methyltransferase: Tsp_07355.

The pathway described above: Histidine metabolism - Trichinella spiralis
KEGG pathway tsp00340
Class: Metabolism > Amino acid metabolism
